Methane metabolism in Providencia huaxiensis
Subsystem of 2027290.27 (emmamglass/ProbioticsAndWomensHealth), a genome-scale metabolic model of Providencia huaxiensis. It holds 11 reactions and 16 genes.
The model file names no subsystems; reactions are grouped by the subsystem or pathway that their identifiers have in BiGG, VMH, KEGG or MetaCyc, so a group may be only a fragment of its pathway.
Identifiers like kpn:KPN_pKPN5p08231 are KEGG genes, often of other species, which seem to stand in for this genome's matching genes.

1. RXN-2962, EC 1.-.-.-, 1.1.1.284
   S-(Hydroxymethyl)glutathione + NAD <-> S-Formylglutathione + NADH + H+  (cytosol)
   Genes: kpn:KPN_pKPN5p08231 or prq:CYG50_01510

2. S-FORMYLGLUTATHIONE-HYDROLASE-RXN, EC 3.1.2.12
   H2O + S-Formylglutathione <-> GSH + Formate + H+  (cytosol)
   Genes: prq:CYG50_01515

3. Formate dehydrogenase (NADP+), EC 1.17.1.10, 1.2.1.43
   NADP + Formate -> NADPH + CO2  (cytosol)
   Genes: dax:FDQ92_14660 or gem:GM21_0673

4. rxn07849, EC 1.2.99.5
   Formylmethanofuran + H2O <-> Methanofuran + Formate  (cytosol)
   Genes: afu:AF_0433

5. D-Arabino-Hex-3-Ulose-6-Phosphate Isomerase, EC 5.3.1.27
   D-arabino-6-Phospho-hex-3-ulose <-> D-fructose-6-phosphate  (cytosol)
   Genes: mcub:MCBB_0119

6. Fructose-1,6-Bisphosphatase, Putative / D-Fructose-1,6-Bisphosphate 1-Phosphohydrolase, Putative / Fbpase, Putative, EC 3.1.3.11
   H2O + D-fructose-1,6-bisphosphate <-> Phosphate + D-fructose-6-phosphate  (cytosol)
   Genes: prq:CYG50_18085 or prq:CYG50_08285

7. Phosphofructokinase, EC 2.7.1.11
   ATP + D-fructose-6-phosphate <-> ADP + H+ + D-fructose-1,6-bisphosphate  (cytosol)
   Genes: prq:CYG50_17005

8. Fructose-Bisphosphate Aldolase, Putative, EC 4.1.2.13
   Glycerone-phosphate + Glyceraldehyde3-phosphate <-> D-fructose-1,6-bisphosphate  (cytosol)
   Genes: prq:CYG50_11675

9. 5,10-methylenetetrahydromethanopterin:glycine hydroxymethyltransferase, EC 2.1.2.-, 2.1.2.1
   H4MPT + L-Serine <-> 5,10-Methylenetetrahydromethanopterin + H2O + Glycine  (cytosol)
   Genes: aji:C0Z10_10315 or rgl:CS053_14505 or prq:CYG50_01975

10. Hydrogen:Coenzyme F420 Oxidoreductase, EC 1.12.98.1
   Coenzyme F420 + H+ + H2 <-> Reduced coenzyme F420  (cytosol)
   Genes: dly:Dehly_0725

11. (2S)-Lactyl-2-Diphospho-5'-Guanosine:7,8-Didemethyl-8-Hydroxy-5-Deazariboflavin Lactylphosphotransferase, EC 2.7.8.28
   7,8-didemethyl-8-hydroxy-5-deazariboflavin + lactyl-(2)-diphospho-(5')-guanosine -> 10-[(2S,3S,4R)-5-{[(1S)-1-carboxylatoethyl phosphonato]oxy}-2,3,4-trihydroxypentyl]-8-hydroxy- 2,4-dioxo-2H,3H,4H,10H-pyrimido[4,5-b]quinolin-3-ide + H+ + GMP  (cytosol)
   Genes: mew:MSWAN_0206